UDP-α-D-glucuronate biosynthesis (from UDP-glucose)

Organism: Nelumbo nucifera
Source: SacredlotusCyc enzyme list, placed on PMN pathways by enzyme name (computationally predicted pathway/genome database)

Reaction steps:
1. UDP-α-D-glucose + H2O + 2 NAD+ => UDP-α-D-glucuronate + 2 NADH + 3 H+ (EC 1.1.1.22; UGD-RXN)
   enzyme: UDP-glucose 6-dehydrogenase, encoded by LOC104598784, LOC104598792, LOC104601106, LOC104587949, LOC104602143, LOC104589272, LOC104589271, LOC104606799, LOC104597981, LOC104597982

Genes (10): LOC104598784, LOC104598792, LOC104601106, LOC104587949, LOC104602143, LOC104589272, LOC104589271, LOC104606799, LOC104597981, LOC104597982

Identifier: PWY-7346
Synonyms: UDP-α-D-glucuronate biosynthesis; UDP-glucuronic acid biosynthesis (from UDP-glucose); UDP-GlcA biosynthesis
Pathway class: UDP-sugar Biosynthesis
Part of: UDP-α-D-xylose biosynthesis
Linked pathways: UDP-α-D-glucose -> UDP-α-D-glucose biosynthesis I
Evidence in the reference record: experimental

Summary (from the reference record of this pathway):
General Background UDP-α-D-glucuronate is a common compound found in all kingdoms of life. In some Gram-negative bacteria it is a precursor for synthesis of the O-antigen, a component of the outer membrane lipopolysaccharides (see superpathway of UDP-glucose-derived O-antigen building blocks biosynthesis), or of cell wall components such as colanic acid (see colanic acid building blocks biosynthesis). In some Gram-positive bacteria it is involved in the synthesis of the capsular polysaccharide [PMID 7929009]. In plants a large amount of the cell-wall biomass is derived from UDP-α-D-glucuronate through the complex interconversion of nucleotide sugars (for review see [PMID 15134748]). UDP-α-D-glucuronate is converted to a number of other sugars including UDP-α-D-galacturonate, UDP-α-D-xylose and UDP-β-L-arabinopyranose (see UDP-sugars interconversion), which form diverse plant cell wall hemicellulose polymers. In animals UDP-α-D-glucuronate is an intermediate in the synthesis of L-ascorbate by certain organsisms (see L-ascorbate biosynthesis IV and L-ascorbate biosynthesis V). The other anomeric form, β-D-glucuronate, is found in glycosaminoglycan side chains of proteoglycan core proteins and polymers, such as hyaluronan and chondroitin sulfate. It is also the substrate for liver glucuronosyltransferases that glucuronidate xenobiotics and some endogenous compounds in an important pathway for the metabolism of toxins and drugs. The resulting glucuronides are rapidly excreted through the biliary tract or kidneys (in [PMID 9737970]). About This Pathway The most common route for formation of UDP-α-D-glucuronate is by the hydroxylation of UDP-α-D-glucose, catalyzed by EC 1.1.1.22, UDP-glucose 6-dehydrogenase. A second route has been observed in plants, starting with the polyol myo-inositol (see UDP-α-D-glucuronate biosynthesis (from myo-inositol)).
